# Purine metabolism - Clostridium acetobutylicum EA 2018
KEGG pathway cay00230
Organism: Clostridium acetobutylicum EA 2018 (Prokaryotes > Bacteria > Clostridia > Clostridium)
The steps and any description are KEGG's general ones. This genome's genes are matched to them by orthology.
Class: Metabolism > Nucleotide metabolism

[Guanine ribonucleotide biosynthesis, IMP => GDP,GTP (module M00050, complete in this genome)]
1) IMP => Xanthosine 5'-phosphate. IMP + NAD+ + H2O <=> Xanthosine 5'-phosphate + NADH + H+ (R01130, EC 1.1.1.205). Catalysed by IMP dehydrogenase: guaB (CEA_G2709).
2) Xanthosine 5'-phosphate => GMP. ATP + Xanthosine 5'-phosphate + Ammonia <=> AMP + Diphosphate + GMP (R01230, EC 6.3.5.2). Catalysed by GMP synthase (glutamine-hydrolysing): guaA (CEA_G2708). Alternatively: ATP + Xanthosine 5'-phosphate + L-Glutamine + H2O <=> AMP + Diphosphate + GMP + L-Glutamate (R01231, EC 6.3.5.2). Catalysed by GMP synthase (glutamine-hydrolysing): guaA.
3) GMP <=> GDP. ATP + GMP <=> ADP + GDP (R00332, EC 2.7.4.8). Catalysed by guanylate kinase: CEA_G1229, gmk (CEA_G1731).
4) GDP <=> GTP. ATP + GDP <=> ADP + GTP (R00330, EC 2.7.4.6). Catalysed by nucleoside-diphosphate kinase: ndk (CEA_G1008).

[Adenine ribonucleotide biosynthesis, IMP => ADP,ATP (module M00049, complete in this genome)]
1) IMP => N6-(1,2-Dicarboxyethyl)-AMP. GTP + IMP + L-Aspartate <=> GDP + Orthophosphate + N6-(1,2-Dicarboxyethyl)-AMP (R01135, EC 6.3.4.4). Catalysed by adenylosuccinate synthase: purA (CEA_G3600).
2) N6-(1,2-Dicarboxyethyl)-AMP => AMP. N6-(1,2-Dicarboxyethyl)-AMP <=> Fumarate + AMP (R01083, EC 4.3.2.2). Catalysed by adenylosuccinate lyase: purB (CEA_G1834).
3) AMP <=> ADP. ATP + AMP <=> 2 ADP (R00127, EC 2.7.4.3). Catalysed by adenylate kinase: adk (CEA_G3117).
4) ADP <=> ATP. ATP + NDP <=> ADP + Nucleoside triphosphate (R00331, EC 2.7.4.6). Catalysed by nucleoside-diphosphate kinase: ndk.

[Deoxyribonucleotide biosynthesis, ADP/GDP/CDP/UDP => dATP/dGTP/dCTP/dUTP (module M00053, complete in this genome)]
1) ADP => dADP. dADP + Thioredoxin disulfide + H2O <=> Thioredoxin + ADP (R02017, EC 1.17.4.1). Catalysed by ribonucleoside-diphosphate reductase alpha chain: CEA_G1059, nrdA (CEA_G3279); ribonucleoside-diphosphate reductase beta chain: nrdF (CEA_G3278).
2) dADP <=> dATP. ATP + dADP <=> ADP + dATP (R01137, EC 2.7.4.6). Catalysed by nucleoside-diphosphate kinase: ndk.
3) New starting compound: GDP => dGDP. dGDP + Thioredoxin disulfide + H2O <=> GDP + Thioredoxin (R02019, EC 1.17.4.1). Catalysed by ribonucleoside-diphosphate reductase alpha chain: CEA_G1059, nrdA; ribonucleoside-diphosphate reductase beta chain: nrdF.
4) dGDP <=> dGTP. ATP + dGDP <=> ADP + dGTP (R01857, EC 2.7.4.6). Catalysed by nucleoside-diphosphate kinase: ndk.
5) New starting compound: CDP => dCDP. dCDP + Thioredoxin disulfide + H2O <=> Thioredoxin + CDP (R02024, EC 1.17.4.1). Catalysed by ribonucleoside-diphosphate reductase alpha chain: CEA_G1059, nrdA; ribonucleoside-diphosphate reductase beta chain: nrdF.
6) dCDP => dCTP. ATP + dCDP <=> ADP + dCTP (R02326, EC 2.7.4.6). Catalysed by nucleoside-diphosphate kinase: ndk.
7) New starting compound: UDP => dUDP. dUDP + Thioredoxin disulfide + H2O <=> Thioredoxin + UDP (R02018, EC 1.17.4.1). Catalysed by ribonucleoside-diphosphate reductase alpha chain: CEA_G1059, nrdA; ribonucleoside-diphosphate reductase beta chain: nrdF.
8) dUDP => dUTP. ATP + dUDP <=> ADP + dUTP (R02331, EC 2.7.4.6). Catalysed by nucleoside-diphosphate kinase: ndk.

[De novo purine biosynthesis, PRPP + glutamine => IMP (module M00048, partly present)]
1) 5-Phospho-alpha-D-ribose 1-diphosphate + L-Glutamine => 5-Phosphoribosylamine. 5-Phosphoribosylamine + Diphosphate + L-Glutamate <=> L-Glutamine + 5-Phospho-alpha-D-ribose 1-diphosphate + H2O (R01072, EC 2.4.2.14). Catalysed by amidophosphoribosyltransferase: purF (CEA_G1407).
2) 5-Phosphoribosylamine => 5'-Phosphoribosylglycinamide. ATP + 5-Phosphoribosylamine + Glycine <=> ADP + Orthophosphate + 5'-Phosphoribosylglycinamide (R04144, EC 6.3.4.13). Catalysed by phosphoribosylamine---glycine ligase: purD (CEA_G1411).
3) 5'-Phosphoribosylglycinamide => 5'-Phosphoribosyl-N-formylglycinamide. 10-Formyltetrahydrofolate + 5'-Phosphoribosylglycinamide <=> Tetrahydrofolate + 5'-Phosphoribosyl-N-formylglycinamide (R04325, EC 2.1.2.2). Catalysed by phosphoribosylglycinamide formyltransferase 1: purN (CEA_G1409).
4) 5'-Phosphoribosyl-N-formylglycinamide => 2-(Formamido)-N1-(5'-phosphoribosyl)acetamidine. ATP + 5'-Phosphoribosyl-N-formylglycinamide + L-Glutamine + H2O <=> ADP + Orthophosphate + 2-(Formamido)-N1-(5'-phosphoribosyl)acetamidine + L-Glutamate (R04463, EC 6.3.5.3). Catalysed by phosphoribosylformylglycinamidine synthase: purQ (CEA_G1668).
5) 2-(Formamido)-N1-(5'-phosphoribosyl)acetamidine => Aminoimidazole ribotide. ATP + 2-(Formamido)-N1-(5'-phosphoribosyl)acetamidine <=> ADP + Orthophosphate + Aminoimidazole ribotide (R04208, EC 6.3.3.1). Catalysed by phosphoribosylformylglycinamidine cyclo-ligase: purM (CEA_G1408).
6) Aminoimidazole ribotide => 5-Carboxyamino-1-(5-phospho-D-ribosyl)imidazole. Reaction R07404. No gene is listed for this step.
7) 5-Carboxyamino-1-(5-phospho-D-ribosyl)imidazole <=> 1-(5-Phospho-D-ribosyl)-5-amino-4-imidazolecarboxylate (R07405, EC 5.4.99.18). Catalysed by 5-(carboxyamino)imidazole ribonucleotide mutase: purE (CEA_G1405).
8) 1-(5-Phospho-D-ribosyl)-5-amino-4-imidazolecarboxylate <=> 1-(5'-Phosphoribosyl)-5-amino-4-(N-succinocarboxamide)-imidazole. ATP + 1-(5-Phospho-D-ribosyl)-5-amino-4-imidazolecarboxylate + L-Aspartate <=> ADP + Orthophosphate + 1-(5'-Phosphoribosyl)-5-amino-4-(N-succinocarboxamide)-imidazole (R04591, EC 6.3.2.6). Catalysed by phosphoribosylaminoimidazole-succinocarboxamide synthase: purC (CEA_G1406).
9) 1-(5'-Phosphoribosyl)-5-amino-4-(N-succinocarboxamide)-imidazole <=> 1-(5'-Phosphoribosyl)-5-amino-4-imidazolecarboxamide. 1-(5'-Phosphoribosyl)-5-amino-4-(N-succinocarboxamide)-imidazole <=> Fumarate + 1-(5'-Phosphoribosyl)-5-amino-4-imidazolecarboxamide (R04559, EC 4.3.2.2). Catalysed by adenylosuccinate lyase: purB.
10) 1-(5'-Phosphoribosyl)-5-amino-4-imidazolecarboxamide => 1-(5'-Phosphoribosyl)-5-formamido-4-imidazolecarboxamide. 10-Formyltetrahydrofolate + 1-(5'-Phosphoribosyl)-5-amino-4-imidazolecarboxamide <=> Tetrahydrofolate + 1-(5'-Phosphoribosyl)-5-formamido-4-imidazolecarboxamide (R04560, EC 2.1.2.3). Catalysed by phosphoribosylaminoimidazolecarboxamide formyltransferase / IMP cyclohydrolase: purH (CEA_G1410), CEA_G2459.
11) 1-(5'-Phosphoribosyl)-5-formamido-4-imidazolecarboxamide <=> IMP. IMP + H2O <=> 1-(5'-Phosphoribosyl)-5-formamido-4-imidazolecarboxamide (R01127, EC 3.5.4.10). Catalysed by phosphoribosylaminoimidazolecarboxamide formyltransferase / IMP cyclohydrolase: purH, CEA_G2459.

[Adenine ribonucleotide degradation, AMP => Urate (module M00958, partly present)]
1) AMP => IMP. Reaction R00181. No gene is listed for this step.
2) IMP => Inosine. IMP + H2O <=> Inosine + Orthophosphate (R01126, EC 3.1.3.5). Catalysed by 2',3'-cyclic-nucleotide 2'-phosphodiesterase / 3'-nucleotidase / 5'-nucleotidase: CEA_G0363.
3) From the substrate of step 1: AMP => Adenosine. AMP + H2O <=> Adenosine + Orthophosphate (R00183, EC 3.1.3.5). Catalysed by 2',3'-cyclic-nucleotide 2'-phosphodiesterase / 3'-nucleotidase / 5'-nucleotidase: CEA_G0363.
4) Adenosine => Inosine. Adenosine + H2O <=> Inosine + Ammonia (R01560, EC 3.5.4.4). Catalysed by adenosine deaminase: add (CEA_G3011); purine-nucleoside/S-methyl-5'-thioadenosine phosphorylase / adenosine deaminase: CEA_G1712.
5) Inosine <=> Hypoxanthine. Inosine + Orthophosphate <=> Hypoxanthine + alpha-D-Ribose 1-phosphate (R01863, EC 2.4.2.1). Catalysed by purine-nucleoside phosphorylase: deoD (CEA_G2078); purine-nucleoside/S-methyl-5'-thioadenosine phosphorylase / adenosine deaminase: CEA_G1712.
6) Hypoxanthine => Xanthine. Reaction R01768 or R01769. No gene is listed for this step.
7) Xanthine => Urate. Reaction R02103 or R02107. No gene is listed for this step.

[Guanine ribonucleotide degradation, GMP => Urate (module M00959, partly present)]
1) GMP => Guanosine. GMP + H2O <=> Guanosine + Orthophosphate (R01227, EC 3.1.3.5). Catalysed by 2',3'-cyclic-nucleotide 2'-phosphodiesterase / 3'-nucleotidase / 5'-nucleotidase: CEA_G0363.
2) Guanosine <=> Guanine. Guanosine + Orthophosphate <=> Guanine + alpha-D-Ribose 1-phosphate (R02147, EC 2.4.2.1). Catalysed by purine-nucleoside phosphorylase: deoD; purine-nucleoside/S-methyl-5'-thioadenosine phosphorylase / adenosine deaminase: CEA_G1712.
3) Guanine => Xanthine. Guanine + H2O <=> Xanthine + Ammonia (R01676, EC 3.5.4.3). Catalysed by guanine deaminase: CEA_G0289.
4) Xanthine => Urate. Reaction R02103 or R02107. No gene is listed for this step.

[Further reactions]
D-Ribose 5-phosphate => 5-Phospho-alpha-D-ribose 1-diphosphate. ATP + D-Ribose 5-phosphate <=> AMP + 5-Phospho-alpha-D-ribose 1-diphosphate (R01049, EC 2.7.6.1). Catalysed by ribose-phosphate pyrophosphokinase: CEA_G0830, prs (CEA_G3225).
1-(5'-Phosphoribosyl)-5-amino-4-imidazolecarboxamide <=> 5-Amino-4-imidazolecarboxyamide. 1-(5'-Phosphoribosyl)-5-amino-4-imidazolecarboxamide + Diphosphate <=> 5-Amino-4-imidazolecarboxyamide + 5-Phospho-alpha-D-ribose 1-diphosphate (R04378, EC 2.4.2.7). Catalysed by adenine phosphoribosyltransferase: apt (CEA_G2290).
Adenine => Hypoxanthine. Adenine + H2O <=> Hypoxanthine + Ammonia (R01244, EC 3.5.4.2). Catalysed by adenine deaminase: adeC (CEA_G0899).
Hypoxanthine => IMP. IMP + Diphosphate <=> Hypoxanthine + 5-Phospho-alpha-D-ribose 1-diphosphate (R01132, EC 2.4.2.8). Catalysed by hypoxanthine phosphoribosyltransferase: hprT (CEA_G3207).
Adenine <=> Deoxyadenosine. Deoxyadenosine + Orthophosphate <=> Adenine + 2-Deoxy-D-ribose 1-phosphate (R02557, EC 2.4.2.1). Catalysed by purine-nucleoside phosphorylase: deoD.
dAMP <=> dADP. ATP + dAMP <=> ADP + dADP (R01547, EC 2.7.4.3). Catalysed by adenylate kinase: adk.
dAMP <=> Deoxyadenosine. dAMP + H2O <=> Deoxyadenosine + Orthophosphate (R02088, EC 3.1.3.5). Catalysed by 2',3'-cyclic-nucleotide 2'-phosphodiesterase / 3'-nucleotidase / 5'-nucleotidase: CEA_G0363.
Deoxyadenosine => Deoxyinosine. Deoxyadenosine + H2O <=> Deoxyinosine + Ammonia (R02556, EC 3.5.4.4). Catalysed by adenosine deaminase: add.
Deoxyinosine <=> Hypoxanthine. Deoxyinosine + Orthophosphate <=> Hypoxanthine + 2-Deoxy-D-ribose 1-phosphate (R02748, EC 2.4.2.1). Catalysed by purine-nucleoside phosphorylase: deoD.
AMP <=> Adenine. AMP + Diphosphate <=> Adenine + 5-Phospho-alpha-D-ribose 1-diphosphate (R00190, EC 2.4.2.7). Catalysed by adenine phosphoribosyltransferase: apt.
Adenosine <=> Adenine. Adenosine + Orthophosphate <=> Adenine + alpha-D-Ribose 1-phosphate (R01561, EC 2.4.2.1). Catalysed by purine-nucleoside phosphorylase: deoD; purine-nucleoside/S-methyl-5'-thioadenosine phosphorylase / adenosine deaminase: CEA_G1712.
Xanthine => Xanthosine 5'-phosphate. Xanthosine 5'-phosphate + Diphosphate <=> Xanthine + 5-Phospho-alpha-D-ribose 1-diphosphate (R02142, EC 2.4.2.22, 2.4.2.8). Catalysed by hypoxanthine phosphoribosyltransferase: hprT; xanthine phosphoribosyltransferase: xpt (CEA_G0885).
Xanthosine 5'-phosphate => Xanthosine. Xanthosine 5'-phosphate + H2O <=> Xanthosine + Orthophosphate (R02719, EC 3.1.3.5). Catalysed by 2',3'-cyclic-nucleotide 2'-phosphodiesterase / 3'-nucleotidase / 5'-nucleotidase: CEA_G0363.
Xanthosine <=> Xanthine. Xanthosine + Orthophosphate <=> Xanthine + alpha-D-Ribose 1-phosphate (R02297, EC 2.4.2.1). Catalysed by purine-nucleoside phosphorylase: deoD.
P1,P4-Bis(5'-adenosyl)tetraphosphate => ADP. P1,P4-Bis(5'-adenosyl)tetraphosphate + H2O <=> 2 ADP (R00125, EC 3.6.1.41). Catalysed by bis(5'-nucleosyl)-tetraphosphatase (symmetrical): CEA_G1276.
ATP => 3',5'-Cyclic AMP. ATP <=> 3',5'-Cyclic AMP + Diphosphate (R00089, EC 4.6.1.1). Catalysed by adenylate cyclase, class 2: CEA_G0662.
ATP => dATP. ATP + Formate <=> dATP + CO2 + H2O (R11634, EC 1.1.98.6). Catalysed by ribonucleoside-triphosphate reductase (formate): nrdD (CEA_G0491), CEA_G1221.
GMP => IMP. IMP + Ammonia + NADP+ <=> GMP + NADPH + H+ (R01134, EC 1.7.1.7). Catalysed by GMP reductase: CEA_G3475.
Guanine => GMP. GMP + Diphosphate <=> Guanine + 5-Phospho-alpha-D-ribose 1-diphosphate (R01229, EC 2.4.2.22, 2.4.2.8). Catalysed by hypoxanthine phosphoribosyltransferase: hprT; xanthine phosphoribosyltransferase: xpt.
dGTP => dGMP. dGTP + H2O <=> dGMP + Diphosphate (R01855, EC 3.6.1.-). Catalysed by XTP/dITP diphosphohydrolase: CEA_G2674.
dGMP <=> Deoxyguanosine. dGMP + H2O <=> Deoxyguanosine + Orthophosphate (R01968, EC 3.1.3.5). Catalysed by 2',3'-cyclic-nucleotide 2'-phosphodiesterase / 3'-nucleotidase / 5'-nucleotidase: CEA_G0363.
dGMP <=> dGDP. ATP + dGMP <=> ADP + dGDP (R02090, EC 2.7.4.8). Catalysed by guanylate kinase: CEA_G1229, gmk.
N6-Succino-2-amino-2'-deoxyadenylate => dZMP. N6-Succino-2-amino-2'-deoxyadenylate <=> dZMP + Fumarate (R12851, EC 4.3.2.2). Catalysed by adenylosuccinate lyase: purB.
dZMP => dZDP. dZMP + ATP <=> dZDP + ADP (R12852, EC 2.7.4.8). Catalysed by guanylate kinase: CEA_G1229, gmk.
dZDP => dZTP. dZDP + ATP <=> dZTP + ADP (R12853, EC 2.7.4.6). Catalysed by nucleoside-diphosphate kinase: ndk.
Deoxyguanosine <=> Guanine. Deoxyguanosine + Orthophosphate <=> Guanine + 2-Deoxy-D-ribose 1-phosphate (R01969, EC 2.4.2.1). Catalysed by purine-nucleoside phosphorylase: deoD.
GTP => Guanosine 3'-diphosphate 5'-triphosphate. ATP + GTP <=> AMP + Guanosine 3'-diphosphate 5'-triphosphate (R00429, EC 2.7.6.5). Catalysed by GTP diphosphokinase / guanosine-3',5'-bis(diphosphate) 3'-diphosphatase: spoT (CEA_G2289); GTP pyrophosphokinase: CEA_G0654, CEA_G3343.
Guanosine 3'-diphosphate 5'-triphosphate <=> Guanosine 3',5'-bis(diphosphate). Guanosine 3'-diphosphate 5'-triphosphate + H2O <=> Guanosine 3',5'-bis(diphosphate) + Orthophosphate (R03409, EC 3.6.1.11, 3.6.1.40). Catalysed by exopolyphosphatase / guanosine-5'-triphosphate,3'-diphosphate pyrophosphatase: CEA_G0633.
Guanosine 3',5'-bis(diphosphate) <=> GDP. Guanosine 3',5'-bis(diphosphate) + H2O <=> GDP + Diphosphate (R00336, EC 3.1.7.2). Catalysed by GTP diphosphokinase / guanosine-3',5'-bis(diphosphate) 3'-diphosphatase: spoT.
GTP => 3',5'-Cyclic GMP. GTP <=> 3',5'-Cyclic GMP + Diphosphate (R00434, EC 4.6.1.1). Catalysed by adenylate cyclase, class 2: CEA_G0662.
GTP => dGTP. GTP + Formate <=> dGTP + CO2 + H2O (R11633, EC 1.1.98.6). Catalysed by ribonucleoside-triphosphate reductase (formate): nrdD, CEA_G1221.
IDP <=> ITP. ATP + IDP <=> ADP + ITP (R00722, EC 2.7.4.6). Catalysed by nucleoside-diphosphate kinase: ndk.
ITP => IMP. ITP + H2O <=> IMP + Diphosphate (R00720, EC 3.6.1.66). Catalysed by XTP/dITP diphosphohydrolase: CEA_G2674.
ADP-ribose => D-Ribose 5-phosphate. ADP-ribose + H2O <=> AMP + D-Ribose 5-phosphate (R01054, EC 3.6.1.13, 3.6.1.-). Catalysed by ADP-ribose diphosphatase: CEA_G1867, CEA_G3608.
alpha-D-Ribose 1-phosphate <=> D-Ribose 5-phosphate (R01057, EC 5.4.2.2, 5.4.2.7). Catalysed by phosphoglucomutase: CEA_G2351; phosphopentomutase: deoB (CEA_G2079).
XTP => Xanthosine 5'-phosphate. XTP + H2O <=> Xanthosine 5'-phosphate + Diphosphate (R02720, EC 3.6.1.66). Catalysed by XTP/dITP diphosphohydrolase: CEA_G2674.
dIDP <=> dITP. ATP + dIDP <=> ADP + dITP (R03530, EC 2.7.4.6). Catalysed by nucleoside-diphosphate kinase: ndk.
dITP => 2'-Deoxyinosine 5'-phosphate. dITP + H2O <=> 2'-Deoxyinosine 5'-phosphate + Diphosphate (R03531, EC 3.6.1.66). Catalysed by XTP/dITP diphosphohydrolase: CEA_G2674.
2',3'-Cyclic AMP => 3'-AMP. 2',3'-Cyclic AMP + H2O <=> 3'-AMP (R03537, EC 3.1.4.16). Catalysed by 2',3'-cyclic-nucleotide 2'-phosphodiesterase / 3'-nucleotidase: CEA_G1980; 2',3'-cyclic-nucleotide 2'-phosphodiesterase / 3'-nucleotidase / 5'-nucleotidase: CEA_G0363.
3'-AMP => Adenosine. 3'-AMP + H2O <=> Adenosine + Orthophosphate (R01562, EC 3.1.3.6). Catalysed by 2',3'-cyclic-nucleotide 2'-phosphodiesterase / 3'-nucleotidase: CEA_G1980; 2',3'-cyclic-nucleotide 2'-phosphodiesterase / 3'-nucleotidase / 5'-nucleotidase: CEA_G0363.
2',3'-Cyclic GMP => Guanosine 3'-phosphate. 2',3'-Cyclic GMP + H2O <=> Guanosine 3'-phosphate (R05135, EC 3.1.4.16). Catalysed by 2',3'-cyclic-nucleotide 2'-phosphodiesterase / 3'-nucleotidase: CEA_G1980; 2',3'-cyclic-nucleotide 2'-phosphodiesterase / 3'-nucleotidase / 5'-nucleotidase: CEA_G0363.
Guanosine 3'-phosphate => Guanosine. Guanosine 3'-phosphate + H2O <=> Guanosine + Orthophosphate (R02148, EC 3.1.3.6). Catalysed by 2',3'-cyclic-nucleotide 2'-phosphodiesterase / 3'-nucleotidase: CEA_G1980; 2',3'-cyclic-nucleotide 2'-phosphodiesterase / 3'-nucleotidase / 5'-nucleotidase: CEA_G0363.
Sulfate => Adenylyl sulfate. ATP + Sulfate <=> Diphosphate + Adenylyl sulfate (R00529, EC 2.7.7.4). Catalysed by sulfate adenylyltransferase subunit 1: cysN (CEA_G0111); sulfate adenylyltransferase subunit 2: cysD (CEA_G0110).
Adenylyl sulfate => 3'-Phosphoadenylyl sulfate. ATP + Adenylyl sulfate <=> ADP + 3'-Phosphoadenylyl sulfate (R00509, EC 2.7.1.25). Catalysed by adenylylsulfate kinase: cysC (CEA_G0104).

[Compounds on the reference map, across all species]
ATP; ADP; CO2; Ammonia; AMP; GDP; Glycine; DNA; GTP; RNA; Glyoxylate; 3'-Phosphoadenylyl sulfate; Adenosine 3',5'-bisphosphate; Sulfate; L-Glutamine; ITP; Urea; IDP; D-Ribose 5-phosphate; 5-Phospho-alpha-D-ribose 1-diphosphate; IMP; dATP; GMP; Adenine; Carbamoyl phosphate; dADP; Oxalate; Adenosine; Adenylyl sulfate; Guanine; Hypoxanthine; dGTP; HCO3-; Inosine; ADP-ribose; Deoxyguanosine; dAMP; dGDP; dGMP; Urate; Xanthine; Guanosine; Allantoate; Deoxyadenosine; 3',5'-Cyclic AMP; (S)-Ureidoglycolate; alpha-D-Ribose 1-phosphate; Xanthosine 5'-phosphate; XTP; Oxalureate; 3',5'-Cyclic GMP; Guanosine 3',5'-bis(diphosphate); P1,P4-Bis(5'-adenosyl)tetraphosphate; P1,P4-Bis(5'-guanosyl) tetraphosphate; dIDP; dITP; 3'-AMP; Oxamate; Xanthosine; (S)-Ureidoglycine; (R)(-)-Allantoin; (S)-Allantoin; 2',3'-Cyclic AMP; N-Formiminoglycine; 5-Phosphoribosylamine; Aminoimidazole ribotide; Adenosine tetraphosphate; Inosine 5'-tetraphosphate; N6-(1,2-Dicarboxyethyl)-AMP; 5'-Phosphoribosylglycinamide; 5-Amino-4-imidazolecarboxyamide; 5'-Phosphoribosyl-N-formylglycinamide; P1,P4-Bis(5'-xanthosyl) tetraphosphate; Guanosine 3'-diphosphate 5'-triphosphate; 2-(Formamido)-N1-(5'-phosphoribosyl)acetamidine; 1-(5'-Phosphoribosyl)-5-amino-4-imidazolecarboxamide; 1-(5'-Phosphoribosyl)-5-formamido-4-imidazolecarboxamide; 1-(5-Phospho-D-ribosyl)-5-amino-4-imidazolecarboxylate; 1-(5'-Phosphoribosyl)-5-amino-4-(N-succinocarboxamide)-imidazole; 5-Aminoimidazole; Deoxyinosine; Urate-3-ribonucleoside; 5-Ureido-4-imidazole carboxylate; 5-Amino-4-imidazole carboxylate; Acetyl adenylate; Guanosine 3'-phosphate; 2',3'-Cyclic GMP; Imidazolone; 2'-Deoxyinosine 5'-phosphate; P1,P3-Bis(5'-adenosyl) triphosphate; 5'-Benzoylphosphoadenosine; 5'-Butyrylphosphoinosine; 5-Hydroxyisourate; 5-Hydroxy-2-oxo-4-ureido-2,5-dihydro-1H-imidazole-5-carboxylate; 5-Carboxyamino-1-(5-phospho-D-ribosyl)imidazole; N6-Succino-2-amino-2'-deoxyadenylate; dZMP; dZDP; dZTP; 8-Hydroxyadenine; 2,8-Dihydroxyadenine

[Modules complete in this genome]
Adenine ribonucleotide biosynthesis, IMP => ADP,ATP (M00049)
Guanine ribonucleotide biosynthesis, IMP => GDP,GTP (M00050)
Deoxyribonucleotide biosynthesis, ADP/GDP/CDP/UDP => dATP/dGTP/dCTP/dUTP (M00053)
PRPP biosynthesis, ribose-5P => PRPP (M00005)

[Related pathways]
Pentose phosphate pathway; Arginine biosynthesis; Alanine, aspartate and glutamate metabolism; Glycine, serine and threonine metabolism; Histidine metabolism; Glyoxylate and dicarboxylate metabolism; Thiamine metabolism; Riboflavin metabolism; Folate biosynthesis
